Osmoregulated periplasmic glucan (OPG) biosynthesis in Pseudomonas syringae pv. syringae B728a

Class: Glycan metabolism. Proteins placed by automatic annotation (unreviewed entries).

Other members. Genes: opgG (Psyr_0377, Q4ZZH5)
